Thiamine diphosphate biosynthesis in Euzebyella marina

Class: Cofactor biosynthesis. Proteins placed by automatic annotation (unreviewed entries).

Sub-pathway: 4-methyl-5-(2-phosphoethyl)-thiazole from 5-(2-hydroxyethyl)-4-methylthiazole
Step 1 of 1: hydroxyethylthiazole kinase (EC 2.7.1.50). Genes: thiM (D1013_10060, A0A3G2L5Y7)
  5-(2-hydroxyethyl)-4-methylthiazole + ATP = 4-methyl-5-(2-phosphooxyethyl)-thiazole + ADP + H(+) [RHEA:24212]

Sub-pathway: thiamine phosphate from 4-amino-2-methyl-5-diphosphomethylpyrimidine and 4-methyl-5-(2-phosphoethyl)-thiazole
Step 1 of 1: thiamine phosphate synthase (EC 2.5.1.3). Genes: thiE (D1013_10065, A0A3G2L611)
  2-[(2R,5Z)-2-carboxy-4-methylthiazol-5(2H)-ylidene]ethyl phosphate + 4-amino-2-methyl-5-(diphosphooxymethyl)pyrimidine + 2 H(+) = thiamine phosphate + CO2 + diphosphate [RHEA:47844]
  2-(2-carboxy-4-methylthiazol-5-yl)ethyl phosphate + 4-amino-2-methyl-5-(diphosphooxymethyl)pyrimidine + 2 H(+) = thiamine phosphate + CO2 + diphosphate [RHEA:47848]
  4-methyl-5-(2-phosphooxyethyl)-thiazole + 4-amino-2-methyl-5-(diphosphooxymethyl)pyrimidine + H(+) = thiamine phosphate + diphosphate [RHEA:22328]

Sub-pathway: thiamine diphosphate from thiamine phosphate
Step 1 of 1: thiamine-phosphate kinase (EC 2.7.4.16). Genes: thiL (D1013_01580, A0A3G2L1R3)
  thiamine phosphate + ATP = thiamine diphosphate + ADP [RHEA:15913]

Not placed at a step:
Member: aminopyrimidine aminohydrolase (EC 3.5.99.2). Genes: tenA (D1013_10075, A0A3G2L5Z4)
  4-amino-5-aminomethyl-2-methylpyrimidine + H2O = 4-amino-5-hydroxymethyl-2-methylpyrimidine + NH4(+) [RHEA:31799]
  thiamine + H2O = 5-(2-hydroxyethyl)-4-methylthiazole + 4-amino-5-hydroxymethyl-2-methylpyrimidine + H(+) [RHEA:17509]
